Tetrahydrofolate biosynthesis in Phaeomoniella chlamydospora

Class: Cofactor biosynthesis. Proteins placed by automatic annotation (unreviewed entries).

Sub-pathway: 7,8-dihydrofolate from 2-amino-4-hydroxy-6-hydroxymethyl-7,8-dihydropteridine diphosphate and 4-aminobenzoate
Step 1 of 2: dihydropteroate synthase (EC 2.5.1.15); 2-amino-4-hydroxy-6-hydroxymethyldihydropteridine diphosphokinase (EC 2.7.6.3); dihydroneopterin aldolase (EC 4.1.2.25). Genes: UCRPC4_g03950 (A0A0G2GBB4)
  (7,8-dihydropterin-6-yl)methyl diphosphate + 4-aminobenzoate = 7,8-dihydropteroate + diphosphate [RHEA:19949]
  6-hydroxymethyl-7,8-dihydropterin + ATP = (7,8-dihydropterin-6-yl)methyl diphosphate + AMP + H(+) [RHEA:11412]
  7,8-dihydroneopterin = 6-hydroxymethyl-7,8-dihydropterin + glycolaldehyde [RHEA:10540]
